Pathway: Ascorbate and aldarate metabolism - Burkholderia arboris
KEGG pathway bari00053
Organism: Burkholderia arboris (Prokaryotes > Bacteria > Betaproteobacteria > Burkholderia)
Derived from the reference map by orthology, which does not show that the pathway is active here.
Class: Metabolism > Carbohydrate metabolism

Reactions:
UDP-glucose => UDP-glucuronate. UDP-glucose + H2O + 2 NAD+ <=> UDP-glucuronate + 2 NADH + 2 H+ (R00286, EC 1.1.1.22). Catalysed by UDPglucose 6-dehydrogenase: NLX30_05350, NLX30_18395.
L-Ribulose 5-phosphate <=> D-Xylulose 5-phosphate (R05850, EC 5.1.3.4). Catalysed by L-ribulose-5-phosphate 4-epimerase: NLX30_20140.
L-Galactose => L-Galactono-1,4-lactone. L-Galactose + NAD+ <=> L-Galactono-1,4-lactone + NADH + H+ (R07675, EC 1.1.1.122). Catalysed by D-threo-aldose 1-dehydrogenase: NLX30_35565, NLX30_35580.
D-Glucuronolactone <=> D-Glucarate. D-Glucuronolactone + NAD+ + 2 H2O <=> D-Glucarate + NADH + H+ (R02957, EC 1.2.1.3). Catalysed by aldehyde dehydrogenase (NAD+): NLX30_10330, NLX30_14250, NLX30_35435, NLX30_37175, NLX30_37305, NLX30_37470.
D-Glucarate <=> 5-Dehydro-4-deoxy-D-glucarate. D-Glucarate <=> 5-Dehydro-4-deoxy-D-glucarate + H2O (R02752, EC 4.2.1.40). Catalysed by glucarate dehydratase: NLX30_01255, gudD (NLX30_05940).
5-Dehydro-4-deoxy-D-glucarate <=> 2,5-Dioxopentanoate. 5-Dehydro-4-deoxy-D-glucarate <=> 2,5-Dioxopentanoate + H2O + CO2 (R02279, EC 4.2.1.41). Catalysed by 5-dehydro-4-deoxyglucarate dehydratase: kdgD (NLX30_24530), kdgD (NLX30_28520).
2,5-Dioxopentanoate <=> 2-Oxoglutarate. 2,5-Dioxopentanoate + NADP+ + H2O <=> 2-Oxoglutarate + NADPH + H+ (R00264, EC 1.2.1.26, 1.2.1.3). Catalysed by aldehyde dehydrogenase (NAD+): NLX30_10330, NLX30_14250, NLX30_35435, NLX30_37175, NLX30_37305, NLX30_37470; 2,5-dioxopentanoate dehydrogenase: NLX30_24520, NLX30_32325.
5-Dehydro-4-deoxy-D-glucarate <=> 2-Hydroxy-3-oxopropanoate + Pyruvate. 5-Dehydro-4-deoxy-D-glucarate <=> Pyruvate + 2-Hydroxy-3-oxopropanoate (R02754, EC 4.1.2.20). Catalysed by 2-dehydro-3-deoxyglucarate aldolase: NLX30_17820.
2-Hydroxy-3-oxopropanoate + Pyruvate <=> 2-Dehydro-3-deoxy-D-glucarate (R03277, EC 4.1.2.20). Catalysed by 2-dehydro-3-deoxyglucarate aldolase: NLX30_17820.
D-Glucarate <=> 2-Dehydro-3-deoxy-D-glucarate. D-Glucarate <=> 2-Dehydro-3-deoxy-D-glucarate + H2O (R08056, EC 4.2.1.40). Catalysed by glucarate dehydratase: NLX30_01255, gudD.
L-Lyxonate => 2-Dehydro-3-deoxy-L-arabinonate. L-Lyxonate <=> 2-Dehydro-3-deoxy-L-arabinonate + H2O (R12761, EC 4.2.1.176). Catalysed by L-lyxonate dehydratase: NLX30_22215.
2-Dehydro-3-deoxy-L-arabinonate <=> 2,5-Dioxopentanoate. 2-Dehydro-3-deoxy-L-arabinonate <=> 2,5-Dioxopentanoate + H2O (R02278, EC 4.2.1.43). Catalysed by 2-keto-3-deoxy-L-arabinonate dehydratase: NLX30_22220, NLX30_23130.
D-Galacturonate => D-Galactaro-1,5-lactone. D-Galacturonate + NAD+ <=> D-Galactaro-1,5-lactone + NADH + H+ (R10841, EC 1.1.1.203). Catalysed by uronate dehydrogenase: NLX30_20520.
L-Arabinose <=> L-Arabinono-1,4-lactone. L-Arabinose + NAD+ <=> L-Arabinono-1,4-lactone + NADH + H+ (R01757, EC 1.1.1.376). Catalysed by L-arabinose 1-dehydrogenase: NLX30_23135.
L-Arabinono-1,4-lactone <=> L-Arabinonate. L-Arabinono-1,4-lactone + H2O <=> L-Arabinonate (R02526, EC 3.1.1.15). Catalysed by L-arabinonolactonase: NLX30_23155.
L-Arabinonate <=> 2-Dehydro-3-deoxy-L-arabinonate. L-Arabinonate <=> 2-Dehydro-3-deoxy-L-arabinonate + H2O (R02522, EC 4.2.1.25). Catalysed by L-arabonate dehydrase: NLX30_23125.
D-Galactarate <=> 5-Dehydro-4-deoxy-D-glucarate. D-Galactarate <=> 5-Dehydro-4-deoxy-D-glucarate + H2O (R05608, EC 4.2.1.42). Catalysed by galactarate dehydratase: garD (NLX30_24535), garD (NLX30_28525).
L-Arabinose <=> L-Arabinono-1,4-lactone. L-Arabinose + NADP+ <=> L-Arabinono-1,4-lactone + NADPH + H+ (R10787, EC 1.1.1.376). Catalysed by L-arabinose 1-dehydrogenase: NLX30_23135.
